# Staphylococcus aureus M20

Carbohydrate-active enzymes of this genome, by CAZy family (locus or protein name [GenBank protein]).
Taxonomy ID: 1280
Lineage: cellular organisms; Bacteria; Bacillati; Bacillota; Bacilli; Caryophanales; Staphylococcaceae; Staphylococcus
Glycoside Hydrolases (GH) in 16 proteins; GlycosylTransferases (GT) in 22 proteins; Polysaccharide Lyases (PL) in 1 proteins; Carbohydrate Esterases (CE) in 2 proteins; Carbohydrate-Binding Modules (CBM) in 6 proteins

GH1
  JMD58_01200 [QSU34047.1]
  JMD58_11225 (LacG) [QSU33308.1]
GH13
  JMD58_07575 [QSU32659.1]
  JMD58_02515 (TreC) [QSU34286.1]
GH32
  JMD58_10450 [QSU33167.1]
GH73
  JMD58_13640 [QSU33765.1]
  JMD58_05195 [QSU34789.1]
  JMD58_08920 [QSU32920.1]
  JMD58_04750 [QSU34707.1]
  JMD58_11820 [QSU33423.1]
GH170
  JMD58_00840 [QSU33976.1]
GHnc
  JMD58_00385 [QSU33896.1]
  JMD58_10745 (SceD) [QSU33221.1]
  JMD58_01770 [QSU34155.1]
  JMD58_10075 [QSU33099.1]
  JMD58_13220 (IsaA) [QSU33685.1]
GT2
  JMD58_03795 (CsbB) [QSU34523.1]
  JMD58_13190 (CrtQ) [QSU33680.1]
  JMD58_03465 [QSU34459.1]
  JMD58_01160 (TarS) [QSU34039.1]
  JMD58_13750 (PgaC) [QSU33785.1]
GT4
  JMD58_13660 (GtfA) [QSU33769.1]
  JMD58_07315 (BshA) [QSU32609.1]
  JMD58_00675 [QSU33947.1]
  JMD58_00690 (Cap8L) [QSU33950.1]
  JMD58_05105 [QSU34771.1]
  JMD58_03040 [QSU34376.1]
  JMD58_00530 [QSU33923.1]
  JMD58_03045 [QSU34377.1]
GT8
  JMD58_13655 (GtfB) [QSU33768.1]
GT26
  JMD58_03445 [QSU34455.1]
GT28
  JMD58_07115 [QSU32573.1]
  JMD58_04990 [QSU34753.1]
GT51
  JMD58_07275 [QSU32601.1]
  JMD58_09635 (SgtB) [QSU33018.1]
  JMD58_08675 [QSU32873.1]
GT119
  JMD58_05500 (FtsW) [QSU34849.1]
  JMD58_10690 [QSU33210.1]
PL8
  JMD58_11300 (HysA) [QSU33323.1]
CE4
  JMD58_13760 (IcaB) [QSU33787.1]
CE9
  JMD58_03780 (NagA) [QSU34520.1]
CBM50
  JMD58_06185 [QSU34982.1]
  JMD58_07435 (EbpS) [QSU32632.1]
  JMD58_00430 (SpA) [QSU33903.1]
  JMD58_04070 [QSU34577.1]
CBM50+CBM50
  JMD58_03590 [QSU34484.1]
CBM50+CBM50+CBM50
  JMD58_02460 (AaA) [QSU34276.1]